Hexose metabolism in Acinetobacter gerneri DSM 14967 = CIP 107464 = MTCC 9824

Class: Carbohydrate metabolism. Proteins placed by automatic annotation (unreviewed entries).

Member: aldose 1-epimerase (EC 5.1.3.3). Genes: F960_01533 (N8ZRU9)
  alpha-D-glucose = beta-D-glucose [RHEA:10264]
